# Photosynthesis > photophosphorylation > photosystem II > photosynthetic acclimation > regulatory phosphorylation > protein kinase (STN8)

Organism: Eucalyptus grandis
Source: MapMan bin assignment (PLAZA 5.0)

Genes assigned to this bin (1):
- LOC104425120 (serine/threonine-protein kinase STN8, chloroplastic)

Identifier: 1.1.1.5.1.2
Parent bin: Photosynthesis > photophosphorylation > photosystem II > photosynthetic acclimation > regulatory phosphorylation
